One subsystem of EMBL GEMs Ruania albidiflava DSM 18029, a genome-scale metabolic model of Ruania albidiflava DSM 18029: 10 reactions and 12 genes.
The model file names no subsystems; reactions are grouped by the subsystem or pathway that their identifiers have in BiGG, VMH, KEGG or MetaCyc, so a group may be only a fragment of its pathway.

- NADP+ + D-Serine <-> 2-Aminomalonate semialdehyde + H+ + NADPH in the cytosol. D-serine dehydrogenase, encoded by WP_022919036.1.
- NADP+ + L-Serine <-> 2-Aminomalonate semialdehyde + H+ + NADPH in the cytosol. L-serine dehydrogenase (EC 1.1.1.276), encoded by WP_022919036.1.
- ATP + (R)-Glycerate -> D-Glycerate 2-phosphate + ADP + H+ in the cytosol. Glycerate kinase (EC 2.7.1.31), encoded by WP_022919360.1.
- 3-Phospho-D-glycerate + NAD+ -> 3-Phosphohydroxypyruvate + H+ + NADH in the cytosol. Phosphoglycerate dehydrogenase (EC 1.1.1.95), encoded by WP_022916919.1 or WP_022917962.1 or WP_051154679.1.
- 3-Phosphohydroxypyruvate + L-Glutamate -> 2-Oxoglutarate + O-Phospho-L-serine in the cytosol. Phosphoserine transaminase (EC 2.6.1.52), encoded by WP_022919711.1.
- H2O + O-Phospho-L-serine -> Phosphate + L-Serine in the cytosol. Phosphoserine phosphatase (L-serine) (EC 3.1.3.3), encoded by WP_022916533.1 or WP_084480699.1.
- L-Serine + 5,6,7,8-Tetrahydrofolate <-> Glycine + H2O + 5,10-Methylenetetrahydrofolate in the cytosol. Glycine hydroxymethyltransferase, reversible (EC 2.1.2.1), encoded by WP_022917665.1.
- Acetyl-CoA + Glycine <-> L-2-Amino-3-oxobutanoate + CoA in the cytosol. Glycine C-acetyltransferase (EC 2.3.1.37), encoded by WP_022919623.1.
- L-Serine -> Ammonium + Pyruvate in the cytosol. L-serine deaminase (EC 4.3.1.19), encoded by WP_022918555.1.
- NAD+ + L-Threonine -> L-2-Amino-3-oxobutanoate + H+ + NADH in the cytosol. L-threonine dehydrogenase (EC 1.1.1.103), encoded by WP_022919622.1.

Subsystem: Glycine and Serine Metabolism